IMP biosynthesis via de novo pathway in Methanobrevibacter woesei

Class: Purine metabolism. Proteins placed by automatic annotation (unreviewed entries).

Sub-pathway: 5-amino-1-(5-phospho-D-ribosyl)imidazole from N(2)-formyl-N(1)-(5-phospho-D-ribosyl)glycinamide
Step 1 of 2: phosphoribosylformylglycinamidine synthase (EC 6.3.5.3). Genes: purL (MBBWO_14860, A0A2U1S6A7), purS (MBBWO_02000, A0A2U1S9I1)
  N(2)-formyl-N(1)-(5-phospho-beta-D-ribosyl)glycinamide + L-glutamine + ATP + H2O = 2-formamido-N(1)-(5-O-phospho-beta-D-ribosyl)acetamidine + L-glutamate + ADP + phosphate + H(+) [RHEA:17129]
Step 1 of 2: phosphoribosylformylglycinamidine synthase (EC 6.3.5.3); glutaminase (EC 3.5.1.2). Genes: purQ (MBBWO_01990, A0A2U1S9B7)
  N(2)-formyl-N(1)-(5-phospho-beta-D-ribosyl)glycinamide + L-glutamine + ATP + H2O = 2-formamido-N(1)-(5-O-phospho-beta-D-ribosyl)acetamidine + L-glutamate + ADP + phosphate + H(+) [RHEA:17129]
  L-glutamine + H2O = L-glutamate + NH4(+) [RHEA:15889]
Step 2 of 2: phosphoribosylformylglycinamidine cyclo-ligase (EC 6.3.3.1). Genes: purM (MBBWO_06370, A0A2U1S6Y4)
  2-formamido-N(1)-(5-O-phospho-beta-D-ribosyl)acetamidine + ATP = 5-amino-1-(5-phospho-beta-D-ribosyl)imidazole + ADP + phosphate + H(+) [RHEA:23032]

Sub-pathway: 5-amino-1-(5-phospho-D-ribosyl)imidazole-4-carboxylate from 5-amino-1-(5-phospho-D-ribosyl)imidazole (N5-CAIR route)
Step 2 of 2: 5-(carboxyamino)imidazole ribonucleotide mutase (EC 5.4.99.18). Genes: purE_2 (MBBWO_15350, A0A2U1S5C9)
  5-carboxyamino-1-(5-phospho-D-ribosyl)imidazole + H(+) = 5-amino-1-(5-phospho-D-ribosyl)imidazole-4-carboxylate [RHEA:13193]

Sub-pathway: 5-amino-1-(5-phospho-D-ribosyl)imidazole-4-carboxamide from 5-amino-1-(5-phospho-D-ribosyl)imidazole-4-carboxylate
Step 1 of 2: phosphoribosylaminoimidazolesuccinocarboxamide synthase (EC 6.3.2.6). Genes: purC (MBBWO_02010, A0A2U1S9E6)
  5-amino-1-(5-phospho-D-ribosyl)imidazole-4-carboxylate + L-aspartate + ATP = (2S)-2-[5-amino-1-(5-phospho-beta-D-ribosyl)imidazole-4-carboxamido]succinate + ADP + phosphate + 2 H(+) [RHEA:22628]
Step 2 of 2: adenylosuccinate lyase (EC 4.3.2.2). Genes: purB (MBBWO_05340, A0A2U1S6U8)
  N(6)-(1,2-dicarboxyethyl)-AMP = fumarate + AMP [RHEA:16853]
  (2S)-2-[5-amino-1-(5-phospho-beta-D-ribosyl)imidazole-4-carboxamido]succinate = 5-amino-1-(5-phospho-beta-D-ribosyl)imidazole-4-carboxamide + fumarate [RHEA:23920]

Sub-pathway: 5-formamido-1-(5-phospho-D-ribosyl)imidazole-4-carboxamide from 5-amino-1-(5-phospho-D-ribosyl)imidazole-4-carboxamide (formate route)
Step 1 of 1: formate--phosphoribosylaminoimidazolecarboxamide ligase (EC 6.3.4.23). Genes: purP (MBBWO_04650, A0A2U1S8W8)
  5-amino-1-(5-phospho-beta-D-ribosyl)imidazole-4-carboxamide + formate + ATP = 5-formamido-1-(5-phospho-D-ribosyl)imidazole-4-carboxamide + ADP + phosphate [RHEA:24836]

Sub-pathway: IMP from 5-formamido-1-(5-phospho-D-ribosyl)imidazole-4-carboxamide
Step 1 of 1: IMP cyclohydrolase (EC 3.5.4.10). Genes: purO (MBBWO_06990, A0A2U1S6V5)
  IMP + H2O = 5-formamido-1-(5-phospho-D-ribosyl)imidazole-4-carboxamide [RHEA:18445]

Sub-pathway: N(1)-(5-phospho-D-ribosyl)glycinamide from 5-phospho-alpha-D-ribose 1-diphosphate
Step 1 of 2: amidophosphoribosyltransferase (EC 2.4.2.14). Genes: purF_1 (MBBWO_01040, A0A2U1S9A9)
  5-phospho-beta-D-ribosylamine + L-glutamate + diphosphate = 5-phospho-alpha-D-ribose 1-diphosphate + L-glutamine + H2O [RHEA:14905]
Step 2 of 2: phosphoribosylamine--glycine ligase (EC 6.3.4.13). Genes: purD (MBBWO_15960, A0A2U1S5I2)
  5-phospho-beta-D-ribosylamine + glycine + ATP = N(1)-(5-phospho-beta-D-ribosyl)glycinamide + ADP + phosphate + H(+) [RHEA:17453]
